AMP biosynthesis via de novo pathway in Vibrio furnissii

Class: Purine metabolism. Proteins placed by automatic annotation (unreviewed entries).

Sub-pathway: AMP from IMP
Step 1 of 2: adenylosuccinate synthase (EC 6.3.4.4). Genes: purA (AMR76_19705, A0A0Q2MWL1), purA (AMR76_08050, A0A0Q2N3R0)
  IMP + L-aspartate + GTP = N(6)-(1,2-dicarboxyethyl)-AMP + GDP + phosphate + 2 H(+) [RHEA:15753]
Step 2 of 2: adenylosuccinate lyase (EC 4.3.2.2). Genes: AMR76_11670 (A0A0Q2UZM6)
  (2S)-2-[5-amino-1-(5-phospho-beta-D-ribosyl)imidazole-4-carboxamido]succinate = 5-amino-1-(5-phospho-beta-D-ribosyl)imidazole-4-carboxamide + fumarate [RHEA:23920]
  N(6)-(1,2-dicarboxyethyl)-AMP = fumarate + AMP [RHEA:16853]
